DTTP biosynthesis in Acidiferrobacter thiooxydans

Class: Pyrimidine metabolism. Proteins placed by automatic annotation (unreviewed entries).

Member: thymidylate synthase (EC 2.1.1.45). Genes: thyA (C4900_09365, A0A1C2FYC1)
  dUMP + (6R)-5,10-methylene-5,6,7,8-tetrahydrofolate = 7,8-dihydrofolate + dTMP [RHEA:12104]
